MapMan bin: Amino acid metabolism > biosynthesis > pyruvate family > pyruvate-derived amino acids > acetolactate synthase complex > catalytic subunit
Species: Carica papaya
Database: MapMan bin assignment (PLAZA 5.0)
Identifier: 4.1.3.2.1.1
Parent bin: Amino acid metabolism > biosynthesis > pyruvate family > pyruvate-derived amino acids > acetolactate synthase complex

Genes assigned to this bin (1):
- Cpa.g.sc13.109
